L-arginine biosynthesis in Methanolobus vulcani

Class: Amino-acid biosynthesis. Proteins placed by automatic annotation (unreviewed entries).

Sub-pathway: L-ornithine and N-acetyl-L-glutamate from L-glutamate and N(2)-acetyl-L-ornithine (cyclic)
Step 1 of 1: glutamate N-acetyltransferase (EC 2.3.1.35). Genes: argJ (SAMN04488589_1047, A0A7Z7FDV8), argJ (FKV42_09040, A0A7Z8P1V7)
  N(2)-acetyl-L-ornithine + L-glutamate = N-acetyl-L-glutamate + L-ornithine [RHEA:15349]

Sub-pathway: N(2)-acetyl-L-ornithine from L-glutamate
Step 2 of 4: acetylglutamate kinase (EC 2.7.2.8). Genes: argB (SAMN04488589_1256, A0A7Z7AYL1), argB (FKV42_07635, A0A7Z8KMJ2)
  N-acetyl-L-glutamate + ATP = N-acetyl-L-glutamyl 5-phosphate + ADP [RHEA:14629]
Step 4 of 4: acetylornithine transaminase (EC 2.6.1.11). Genes: argD (SAMN04488589_0889, A0A7Z7FC03), argD (FKV42_11810, A0A7Z8KPZ0)
  N(2)-acetyl-L-ornithine + 2-oxoglutarate = N-acetyl-L-glutamate 5-semialdehyde + L-glutamate [RHEA:18049]

Sub-pathway: carbamoyl phosphate from bicarbonate
Step 1 of 1: carbamoyl-phosphate synthase (glutamine-hydrolyzing) (EC 6.3.5.5). Genes: carA (SAMN04488589_0050, A0A7Z7AU32), carA (FKV42_03370, A0A7Z8KPY5)
  hydrogencarbonate + L-glutamine + 2 ATP + H2O = carbamoyl phosphate + L-glutamate + 2 ADP + phosphate + 2 H(+) [RHEA:18633]
  L-glutamine + H2O = L-glutamate + NH4(+) [RHEA:15889]
Step 1 of 1: carbamoyl-phosphate synthase (glutamine-hydrolyzing) (EC 6.3.5.5); carbamoyl-phosphate synthase (ammonia) (EC 6.3.4.16). Genes: carB (SAMN04488589_0051, A0A7Z7AZD6), carB (FKV42_03365, A0A7Z8KQN8)
  hydrogencarbonate + L-glutamine + 2 ATP + H2O = carbamoyl phosphate + L-glutamate + 2 ADP + phosphate + 2 H(+) [RHEA:18633]
  hydrogencarbonate + NH4(+) + 2 ATP = carbamoyl phosphate + 2 ADP + phosphate + 2 H(+) [RHEA:18029]

Sub-pathway: L-arginine from L-ornithine and carbamoyl phosphate
Step 2 of 3: argininosuccinate synthase (EC 6.3.4.5). Genes: argG (SAMN04488589_0052, A0A7Z7AWR1), argG (FKV42_03360, A0A7Z8KQ04)
  L-citrulline + L-aspartate + ATP = 2-(N(omega)-L-arginino)succinate + AMP + diphosphate + H(+) [RHEA:10932]
Step 3 of 3: argininosuccinate lyase (EC 4.3.2.1). Genes: argH (SAMN04488589_1759, A0A7Z7AXS3), argH (FKV42_07140, A0A7Z8P2J2)
  2-(N(omega)-L-arginino)succinate = fumarate + L-arginine [RHEA:24020]
